EMBL GEMs Mycobacterium salmoniphilum D16Q15: Folate Metabolism
Organism: Mycobacterium salmoniphilum D16Q15
15 reactions and 13 genes.
The model file names no subsystems; reactions are grouped by the subsystem or pathway that their identifiers have in BiGG, VMH, KEGG or MetaCyc, so a group may be only a fragment of its pathway.

reaction | equation | compartment | EC | gene rule | PMID
Folate reductase | NADPH + Folate → 7,8-Dihydrofolate + NADP+ | cytosol | 1.5.1.3 | WP_078326711.1 | -
Glycolaldehyde dehydrogenase | Glycolaldehyde + H2O + NAD+ → Glycolate + 2 H+ + NADH | cytosol | 1.2.1.21 | WP_078325873.1 or WP_078325919.1 | -
2-amino-4-hydroxy-6-hydroxymethyldihydropteridine diphosphokinase | ATP + 2 Amino 4 hydroxy 6 hydroxymethyl 7 8 dihydropteridine → AMP + H+ + 2 Amino 4 hydroxy 6 hydroxymethyl 7 8 dihydropteridine diphosphate | cytosol | - | WP_078324610.1 | -
Dihydropteroate synthase | 4-Aminobenzoate + 2 Amino 4 hydroxy 6 hydroxymethyl 7 8 dihydropteridine diphosphate → Dihydropteroate + Diphosphate | cytosol | 2.5.1.15 | WP_078324608.1 or WP_078325236.1 | -
Aminomethyltransferase | 5-Formyltetrahydrofolate + H+ → H2O + 5,10-Methenyltetrahydrofolate | cytosol | 2.1.2.10 | WP_078326580.1 | -
Methenyltetrahydrofolate cyclohydrolase | H2O + 5,10-Methenyltetrahydrofolate ⇌ 10-Formyltetrahydrofolate + H+ | cytosol | 3.5.4.9 | WP_078323667.1 | -
Formyltetrahydrofolate deformylase | 10-Formyltetrahydrofolate + H2O → Formate + H+ + 5,6,7,8-Tetrahydrofolate | cytosol | 3.5.1.10 | WP_078325566.1 | -
Glycine Cleavage System | Glycine + NAD+ + 5,6,7,8-Tetrahydrofolate → CO2 + 5,10-Methylenetetrahydrofolate + NADH + Ammonium | cytosol | 2.1.2.10 | WP_078327283.1 | -
Methylenetetrahydrofolate dehydrogenase (NADP) | 5,10-Methylenetetrahydrofolate + NADP+ ⇌ 5,10-Methenyltetrahydrofolate + NADPH | cytosol | 1.5.1.5 | WP_078323667.1 | -
Tetrahydrofolate aminomethyltransferase | H2O + 5,10-Methenyltetrahydrofolate → 5-Formyltetrahydrofolate + H+ | cytosol | 2.1.2.10 | WP_078325143.1 | -
5 formethyltetrahydrofolate cyclo ligase | 5-Formyltetrahydrofolate + ATP → ADP + 5,10-Methenyltetrahydrofolate + Phosphate | cytosol | 6.3.3.2 | WP_078325034.1 | -
Methylenetetrahydrofolate dehydrogenase  NAD | 5,10-Methylenetetrahydrofolate + NAD+ → 5,10-Methenyltetrahydrofolate + NADH | cytosol | 1.5.1.15 | WP_078323667.1 | -
5,10-methylenetetrahydrofolate reductase (NADH) | 2 H+ + 5,10-Methylenetetrahydrofolate + NADH → 5-Methyltetrahydrofolate + NAD+ | cytosol | 1.5.1.20 | WP_078326435.1 | -
5,10-methylenetetrahydrofolate reductase (NADH) | H+ + 5,10-Methylenetetrahydrofolate + NADH → 5-Methyltetrahydrofolate + NAD+ | cytosol | 1.5.1.20 | WP_078326435.1 | -
5 10 methylenetetrahydrofolatereductase  NADPH | 2 H+ + 5,10-Methylenetetrahydrofolate + NADPH → 5-Methyltetrahydrofolate + NADP+ | cytosol | 1.5.1.20 | WP_078326435.1 | -